Organism: Daucus carota
Source: MapMan bin assignment (PLAZA 5.0)

Genes assigned to this bin (1):
- DCAR_004468

MapMan bin: Protein translocation > nucleus > nucleocytoplasmic transport > nuclear pore complex (NPC) > outer ring > scaffold nucleoporin (NUP75/85)
Identifier: 23.5.1.1.1.5
Parent bin: Protein translocation > nucleus > nucleocytoplasmic transport > nuclear pore complex (NPC) > outer ring
